Cationic antimicrobial peptide (CAMP) resistance - Cruoricaptor ignavus
KEGG pathway civ01503
Organism: Cruoricaptor ignavus (Prokaryotes > Bacteria > Bacteroidota > Cruoricaptor)
Projected from a reference pathway through KEGG orthologs, so not all of it need apply to this organism.
Only part of this genome's gene assignments is listed here.
Class: Human Diseases > Drug resistance: antimicrobial

Cationic antimicrobial peptides (CAMPs) play an important role in host defense against microbial infection and are key components of the innate immune response. These are found among all classes of life ranging from prokaryotes to humans. In addition to the natural peptides, thousands of synthetic variants have been produced. CAMPs weaken the integrity of the bacterial inner and outer membranes and subsequently kill bacterial cells. On the other hand, bacteria have developed a number of mechanisms against CAMPs. These resistance mechanisms include decreased affinity to CAMPs by substitution of anionic cell surface constituents with cationic molecules; biosynthesis and crosslinking of cell envelope components; external trapping mechanisms that bind or neutralize the CAMPs by direct secretion of proteins, or the release of CAMPs binding molecules from the host cell surface; membrane efflux pumps; and production of peptidases.

## Interactions and regulation (reference wiring, genes placed by orthology)
Key: -> activation, -| inhibition, => induced expression, =| repressed expression, --- binding, -+- dissociation, ..> indirect effect, -/- lost interaction, ... state change.
lpxA -> KDO2-lipid A

## Genes
lpxA (IMZ16_08505): acyl-ACP--UDP-N-acetylglucosamine O-acyltransferase [K00677; EC 2.3.1.129]
IMZ16_05460: N-acetylmuramoyl-L-alanine amidase [K01448; EC 3.5.1.28]
IMZ16_00885: peptidylprolyl isomerase [K03767; EC 5.2.1.8]
IMZ16_05480: trypsin-like peptidase domain-containing protein [K04771; EC 3.4.21.107]
IMZ16_01410: efflux RND transporter permease subunit [K18138]
